A KEGG organism pathway
Organism: Sulfurisphaera javensis (Prokaryotes > Archaea > Thermoproteota > Sulfurisphaera)
The steps and any description are KEGG's general ones. This genome's genes are matched to them by orthology.
Only part of this genome's gene assignments is listed here.

## Genes
eno (SJAV_22100): enolase 1/2/3 [K01689; EC 4.2.1.11]
rrp4 (SJAV_14480): exosome complex component RRP4 [K03679]
rrp41 (SJAV_14470): exosome complex component RRP41 [K11600]
SJAV_09230: hypothetical protein [K12574; EC 3.1.-.-]
rrp42 (SJAV_14460): exosome complex component RRP42 [K12589]

Name of this pathway: RNA degradation - Sulfurisphaera javensis
KEGG pathway sjv03018
Class: Genetic Information Processing > Folding, sorting and degradation
